Organism: Sporothrix schenckii ATCC 58251. Proteins placed by automatic annotation (unreviewed entries).

Sub-pathway: D-glucuronate from myo-inositol
Step 1 of 1: inositol oxygenase (EC 1.13.99.1). Genes: HMPREF1624_05136 (U7PRX4)
  myo-inositol + O2 = D-glucuronate + H2O + H(+) [RHEA:23696]

Pathway: myo-inositol degradation into D-glucuronate (polyol metabolism) in Sporothrix schenckii ATCC 58251.
